Organism: Lentilitoribacter Alg239-R112, genome GCF_900537175.1 (Alphaproteobacteria); 12 of 12 orthologous groups of one pathway present.

- ModA, ABC-type molybdate transport system, periplasmic component (COG0725): G3W54_RS11180 (WP_162653124.1, 260 aa)
- ModB, ABC-type molybdate transport system, permease component (COG4149): G3W54_RS11175 (WP_162653123.1, 231 aa)
- ModC, ABC-type molybdate transport system, ATPase component (COG4148): G3W54_RS11170 (WP_162653122.1, 360 aa)
- MoaA, GTP 3',8-cyclase MoaA (COG2896; EC 4.1.99.22): G3W54_RS07365 (WP_162652441.1, 345 aa)
- MoaC, Molybdenum cofactor biosynthesis enzyme MoaC (COG0315; EC 4.6.1.17): G3W54_RS13845 (WP_162654426.1, 168 aa)
- MoaE, Molybdopterin synthase catalytic subunit MoaE (COG0314; EC 2.8.1.12): G3W54_RS03530 (WP_162651756.1, 159 aa)
- MoaD, Molybdopterin synthase sulfur carrier subunit MoaD (COG1977; EC 2.8.1.12): G3W54_RS03525 (WP_162651755.1, 84 aa)
- MobA, Molybdopterin-guanine dinucleotide biosynthesis protein A (COG0746; EC 2.7.7.77): G3W54_RS05765 (WP_162652156.1, 203 aa)
- MobB, Molybdopterin-guanine dinucleotide biosynthesis adapter protein (COG1763): G3W54_RS05760 (WP_162652155.1, 169 aa)
- ThiF, Molybdopterin biosynthesis adenylyltransferase (COG0476; EC 2.7.7.80): G3W54_RS16040 (WP_162654276.1, 326 aa), G3W54_RS16350 (WP_162654331.1, 245 aa)
- MoeA, Molybdopterin Mo-transferase (COG0303; EC 2.10.1.1): G3W54_RS13840 (WP_162653842.1, 403 aa)
- MoaB, Molybdopterin adenylyltransferase MoaB/MogA (COG0521; EC 2.7.7.75): G3W54_RS04830 (WP_162651991.1, 183 aa)

Pathway or system: Molybdopterin biosynthesis.
